Organism: Glycine max
Source: MapMan bin assignment (MapMan store resource 533)

Genes assigned to this bin (2):
- LOC100783870 (elongator complex protein 2)
- LOC100806450 (elongator complex protein 2)

MapMan bin: RNA biosynthesis > RNA polymerase II-dependent transcription > transcription elongation > ELONGATOR transcription elongation complex > component ELP2
Identifier: 15.3.5.2.2
Parent bin: RNA biosynthesis > RNA polymerase II-dependent transcription > transcription elongation > ELONGATOR transcription elongation complex
